MapMan bin: RNA processing > RNA surveillance > mRNA deadenylation-dependent decay > mRNA deadenylation > CCR4-NOT complex > deadenylase component CCR4
Species: Lotus japonicus
Database: MapMan bin assignment (PLAZA 5.0)
Identifier: 16.4.2.1.2.1
Parent bin: RNA processing > RNA surveillance > mRNA deadenylation-dependent decay > mRNA deadenylation > CCR4-NOT complex

Genes assigned to this bin (2):
- Lj1g0000475
- Lj5g0027751
